MapMan bin: RNA processing > RNA modification > N6-threonylcarbamoylation > KEOPS/EKC threonylcarbamoyl-AMP synthase complex > component CGI121
Species: Brachypodium distachyon
Database: MapMan bin assignment (PLAZA 5.0)
Identifier: 16.5.2.2.3
Parent bin: RNA processing > RNA modification > N6-threonylcarbamoylation > KEOPS/EKC threonylcarbamoyl-AMP synthase complex

Genes assigned to this bin (1):
- LOC100827271 (EKC/KEOPS complex subunit TPRKB)
